EMBL GEMs Actinomyces glycerinitolerans: Threonine and Lysine Metabolism
Organism: Actinomyces glycerinitolerans
13 reactions and 17 genes.
The model file names no subsystems; reactions are grouped by the subsystem or pathway that their identifiers have in BiGG, VMH, KEGG or MetaCyc, so a group may be only a fragment of its pathway.

- L-Aspartate + ATP <=> 4-Phospho-L-aspartate + ADP in the cytosol. Aspartate kinase (EC 2.7.2.4), encoded by WP_073333822.1.
- L-Aspartate 4-semialdehyde + NADP+ + Phosphate <=> 4-Phospho-L-aspartate + H+ + NADPH in the cytosol. Aspartate-semialdehyde dehydrogenase (EC 1.2.1.11), encoded by WP_083566014.1.
- L-Allo-threonine + NADP+ <=> L-2-Amino-3-oxobutanoate + H+ + NADPH in the cytosol. L-allo-threonine dehydrogenase (EC 1.1.1.381), encoded by WP_073331304.1 or WP_073332809.1.
- L-Homoserine + NADP+ <=> L-Aspartate 4-semialdehyde + H+ + NADPH in the cytosol. Homoserine dehydrogenase (NADPH) (EC 1.1.1.3), encoded by WP_083565233.1.
- L-Aspartate 4-semialdehyde + Pyruvate => 2,3-Dihydrodipicolinate + H+ + 2 H2O in the cytosol. Dihydrodipicolinate synthase, encoded by WP_073327371.1 or WP_073330776.1 or WP_073333037.1.
- 2,3-Dihydrodipicolinate + H+ + NADPH => NADP+ + 2,3,4,5-Tetrahydrodipicolinate in the cytosol. Dihydrodipicolinate reductase (NADPH) (EC 1.3.1.26), encoded by WP_073333035.1.
- H2O + Succinyl-CoA + 2,3,4,5-Tetrahydrodipicolinate => CoA + N-Succinyl-2-L-amino-6-oxoheptanedioate in the cytosol. Tetrahydrodipicolinate succinylase (EC 2.3.1.117), encoded by WP_073327203.1 or WP_073328605.1.
- 2-Oxoglutarate + N-Succinyl-LL-2,6-diaminoheptanedioate <=> L-Glutamate + N-Succinyl-2-L-amino-6-oxoheptanedioate in the cytosol. Succinyldiaminopimelate transaminase (EC 2.6.1.17), encoded by WP_073327347.1 or WP_073332426.1.
- ATP + L-Homoserine => ADP + H+ + O-Phospho-L-homoserine in the cytosol. Homoserine kinase (EC 2.7.1.39), encoded by WP_073327029.1.
- H2O + O-Phospho-L-homoserine => Phosphate + L-Threonine in the cytosol. Threonine synthase (EC 4.2.3.1), encoded by WP_073333417.1.
- H2O + N-Succinyl-LL-2,6-diaminoheptanedioate => LL-2,6-Diaminoheptanedioate + Succinate in the cytosol. Succinyl-diaminopimelate desuccinylase (EC 3.5.1.18), no gene assigned.
- LL-2,6-Diaminoheptanedioate <=> Meso-2,6-Diaminoheptanedioate in the cytosol. Diaminopimelate epimerase (EC 5.1.1.7), encoded by WP_073330584.1.
- Meso-2,6-Diaminoheptanedioate + H+ => CO2 + L-Lysine in the cytosol. Diaminopimelate decarboxylase (EC 4.1.1.20), encoded by WP_073327033.1.